Lysine biosynthesis - Acidisarcina polymorpha
KEGG pathway abas00300
Organism: Acidisarcina polymorpha (Prokaryotes > Bacteria > Acidobacteriota > Acidisarcina)
Projected from a reference pathway through KEGG orthologs, so not all of it need apply to this organism.
Class: Metabolism > Amino acid metabolism

Lysine biosynthesis, succinyl-DAP pathway, aspartate => lysine (module M00016, partly present)
(1) L-Aspartate => 4-Phospho-L-aspartate. ATP + L-Aspartate <=> ADP + 4-Phospho-L-aspartate (R00480, EC 2.7.2.4). Catalysed by aspartate kinase: ACPOL_1164.
(2) 4-Phospho-L-aspartate => L-Aspartate 4-semialdehyde. L-Aspartate 4-semialdehyde + Orthophosphate + NADP+ <=> 4-Phospho-L-aspartate + NADPH + H+ (R02291, EC 1.2.1.11). Catalysed by aspartate-semialdehyde dehydrogenase: ACPOL_1165, ACPOL_5580.
(3) L-Aspartate 4-semialdehyde => (2S,4S)-4-Hydroxy-2,3,4,5-tetrahydrodipicolinate. L-Aspartate 4-semialdehyde + Pyruvate <=> (2S,4S)-4-Hydroxy-2,3,4,5-tetrahydrodipicolinate + H2O (R10147, EC 4.3.3.7). Catalysed by 4-hydroxy-tetrahydrodipicolinate synthase: ACPOL_1162.
(4) (2S,4S)-4-Hydroxy-2,3,4,5-tetrahydrodipicolinate => 2,3,4,5-Tetrahydrodipicolinate. 2,3,4,5-Tetrahydrodipicolinate + NAD+ + H2O <=> (2S,4S)-4-Hydroxy-2,3,4,5-tetrahydrodipicolinate + NADH + H+ (R04198, EC 1.17.1.8). Catalysed by 4-hydroxy-tetrahydrodipicolinate reductase: ACPOL_1163. Alternatively: 2,3,4,5-Tetrahydrodipicolinate + NADP+ + H2O <=> (2S,4S)-4-Hydroxy-2,3,4,5-tetrahydrodipicolinate + NADPH + H+ (R04199, EC 1.17.1.8). Catalysed by 4-hydroxy-tetrahydrodipicolinate reductase: ACPOL_1163.
(5) 2,3,4,5-Tetrahydrodipicolinate => N-Succinyl-2-L-amino-6-oxoheptanedioate. Succinyl-CoA + 2,3,4,5-Tetrahydrodipicolinate + H2O <=> CoA + N-Succinyl-2-L-amino-6-oxoheptanedioate (R04365, EC 2.3.1.117). Catalysed by 2,3,4,5-tetrahydropyridine-2,6-dicarboxylate N-succinyltransferase: ACPOL_1160.
(6) N-Succinyl-2-L-amino-6-oxoheptanedioate <=> N-Succinyl-LL-2,6-diaminoheptanedioate. N-Succinyl-LL-2,6-diaminoheptanedioate + 2-Oxoglutarate <=> N-Succinyl-2-L-amino-6-oxoheptanedioate + L-Glutamate (R04475, EC 2.6.1.17). Catalysed by acetylornithine/N-succinyldiaminopimelate aminotransferase: ACPOL_5602.
(7) N-Succinyl-LL-2,6-diaminoheptanedioate => LL-2,6-Diaminoheptanedioate. Reaction R02734. No gene is listed for this step.
(8) LL-2,6-Diaminoheptanedioate <=> meso-2,6-Diaminoheptanedioate (R02735, EC 5.1.1.7). Catalysed by diaminopimelate epimerase: ACPOL_0062.
(9) meso-2,6-Diaminoheptanedioate => L-Lysine. meso-2,6-Diaminoheptanedioate <=> L-Lysine + CO2 (R00451, EC 4.1.1.20). Catalysed by diaminopimelate decarboxylase: ACPOL_5172.

Further reactions
- meso-2,6-Diaminoheptanedioate => UDP-N-acetylmuramoyl-L-alanyl-gamma-D-glutamyl-meso-2,6-diaminopimelate. ATP + UDP-N-acetylmuramoyl-L-alanyl-D-glutamate + meso-2,6-Diaminoheptanedioate <=> ADP + Orthophosphate + UDP-N-acetylmuramoyl-L-alanyl-gamma-D-glutamyl-meso-2,6-diaminopimelate (R02788, EC 6.3.2.13). Catalysed by UDP-N-acetylmuramoyl-L-alanyl-D-glutamate--2,6-diaminopimelate ligase: ACPOL_1504.
- UDP-N-acetylmuramoyl-L-alanyl-gamma-D-glutamyl-meso-2,6-diaminopimelate => UDP-N-acetylmuramoyl-L-alanyl-D-glutamyl-6-carboxy-L-lysyl-D-alanyl-D-alanine. ATP + UDP-N-acetylmuramoyl-L-alanyl-gamma-D-glutamyl-meso-2,6-diaminopimelate + D-Alanyl-D-alanine <=> ADP + Orthophosphate + UDP-N-acetylmuramoyl-L-alanyl-D-glutamyl-6-carboxy-L-lysyl-D-alanyl-D-alanine (R04617, EC 6.3.2.10). Catalysed by UDP-N-acetylmuramoyl-tripeptide--D-alanyl-D-alanine ligase: ACPOL_1503.
- L-Homoserine <=> L-Aspartate 4-semialdehyde. L-Homoserine + NAD+ <=> L-Aspartate 4-semialdehyde + NADH + H+ (R01773, EC 1.1.1.3). Catalysed by homoserine dehydrogenase: ACPOL_5970.
- L-Homoserine <=> L-Aspartate 4-semialdehyde. L-Homoserine + NADP+ <=> L-Aspartate 4-semialdehyde + NADPH + H+ (R01775, EC 1.1.1.3). Catalysed by homoserine dehydrogenase: ACPOL_5970.

Other genes on the map
- ACPOL_0172: hypothetical protein [K05826]
